A KEGG organism pathway
Organism: Trichosurus vulpecula (common brushtail) (Eukaryotes > Animals > Mammals > other Metatheria)
Derived from the reference map by orthology, which does not show that the pathway is active here.

## Genes
- CFTR (118851838): cystic fibrosis transmembrane conductance regulator [K05031; EC 5.6.1.6]
- ABCC8 (118853601): ATP-binding cassette subfamily C (CFTR/MRP) member 8 [K05032]
- ABCC9 (118849918): ATP-binding cassette subfamily C (CFTR/MRP) member 9 [K05033]
- ABCA1 (118831736): ATP-binding cassette, subfamily A (ABC1), member 1 [K05641]
- ABCA2 (118840953): ATP-binding cassette, subfamily A (ABC1), member 2 [K05642]
- 118830906: ATP-binding cassette sub-family A member 3-like [K05643]
- 118834192: ATP-binding cassette sub-family A member 3-like [K05643]
- ABCA4 (118857563): ATP-binding cassette, subfamily A (ABC1), member 4 [K05644]
- ABCA7 (118834490): ATP-binding cassette, subfamily A (ABC1), member 7 [K05645]
- ABCA12 (118847127): ATP-binding cassette, subfamily A (ABC1), member 12 [K05646]
- ABCA13 (118832246): ATP binding cassette, subfamily A (ABC1), member 13 [K05647]
- ABCA5 (118847425): ATP-binding cassette, subfamily A (ABC1), member 5 [K05648]
- 118858246: antigen peptide transporter 2-like [K05654; EC 7.4.2.14]
- ABCB8 (118851771): ATP-binding cassette, subfamily B (MDR/TAP), member 8 [K05655]
- ABCB9 (118838451): ATP-binding cassette, subfamily B (MDR/TAP), member 9 [K05656]
- ABCB10 (118847816): ATP-binding cassette, subfamily B (MDR/TAP), member 10 [K05657]
- 118850266: ATP-binding cassette, subfamily B (MDR/TAP), member 4 [K05659; EC 7.6.2.2]
- ABCB6 (118848433): ATP-binding cassette, subfamily B (MDR/TAP), member 6 [K05661]
- ABCB7 (118832639): ATP-binding cassette, subfamily B (MDR/TAP), member 7 [K05662]
- 118835864: ATP-binding cassette, subfamily B (MDR/TAP), member 7 [K05662]
- ABCB11 (118835976): ATP-binding cassette, subfamily B (MDR/TAP), member 11 [K05664]
- ABCC1 (118831715): ATP-binding cassette, subfamily C (CFTR/MRP), member 1 [K05665; EC 7.6.2.3]
- ABCC2 (118830308): ATP-binding cassette, subfamily C (CFTR/MRP), member 2 [K05666]
- ABCC3 (118848242): ATP-binding cassette, subfamily C (CFTR/MRP), member 3 [K05667]
- ABCC5 (118856432): ATP-binding cassette, subfamily C (CFTR/MRP), member 5 [K05668]
- ABCC6 (118834308): ATP-binding cassette, subfamily C (CFTR/MRP), member 6 [K05669]
- 118838340: ATP-binding cassette, subfamily C (CFTR/MRP), member 13 [K05670]
- ABCC11 (118843878): ATP-binding cassette, subfamily C (CFTR/MRP), member 11 [K05671]
- ABCC12 (118844035): ATP-binding cassette, subfamily C (CFTR/MRP), member 12 [K05672]
- ABCC4 (118848217): ATP-binding cassette, subfamily C (CFTR/MRP), member 4 [K05673]
- ABCC10 (118858403): ATP-binding cassette, subfamily C (CFTR/MRP), member 10 [K05674]
- ABCD1 (118833087): ATP-binding cassette, subfamily D (ALD), member 1 [K05675; EC 7.6.2.4]
- ABCD2 (118851834): ATP-binding cassette, subfamily D (ALD), member 2 [K05676; EC 7.6.2.4]
- ABCD3 (118856231): ATP-binding cassette, subfamily D (ALD), member 3 [K05677; EC 7.6.2.4]
- ABCD4 (118829295): ATP-binding cassette, subfamily D (ALD), member 4 [K05678; EC 7.6.2.8]
- ABCG1 (118838757): ATP-binding cassette, subfamily G (WHITE), member 1 [K05679]
- ABCG4 (118835242): ATP-binding cassette, subfamily G (WHITE), member 4 [K05680]
- ABCG2 (118853381): ATP-binding cassette, subfamily G (WHITE), member 2 [K05681]
- ABCG5 (118842982): ATP-binding cassette, subfamily G (WHITE), member 5 (sterolin 1) [K05683]
- ABCG8 (118843600): ATP-binding cassette, subfamily G (WHITE), member 8 (sterolin 2) [K05684]

The pathway described above: ABC transporters - Trichosurus vulpecula (common brushtail)
KEGG pathway tvp02010
Class: Environmental Information Processing > Membrane transport
